FoF1-type ATP synthase in Octadecabacter arcticus 238

Genome GCF_000155735.2 (Alphaproteobacteria); 8 of 12 orthologous groups present.

- AtpA, FoF1-type ATP synthase, alpha subunit (COG0056; EC 7.1.2.2): OA238_RS02845 (WP_015494001.1, 512 aa)
- AtpD, FoF1-type ATP synthase, beta subunit (COG0055; EC 7.1.2.2): OA238_RS02855 (WP_015494003.1, 474 aa)
- AtpG, FoF1-type ATP synthase, gamma subunit (COG0224; EC 7.1.2.2): OA238_RS02850 (WP_015494002.1, 289 aa)
- AtpH, FoF1-type ATP synthase, delta subunit (COG0712; EC 7.1.2.2): OA238_RS02840 (WP_044037842.1, 188 aa)
- AtpC, FoF1-type ATP synthase, epsilon subunit (COG0355; EC 7.1.2.2): OA238_RS02860 (WP_015494004.1, 134 aa)
- AtpB, FoF1-type ATP synthase, membrane subunit a (COG0356; EC 7.1.2.2): OA238_RS19535 (WP_015496526.1, 252 aa)
- AtpF, FoF1-type ATP synthase, membrane subunit b or b' (COG0711; EC 7.1.2.2): OA238_RS19520 (WP_015496523.1, 190 aa), OA238_RS19525 (WP_015496524.1, 176 aa)
- AtpZ, FoF1-type ATP synthase AtpZ/Atp1/AtpQ subunit, putative Ca2+/Mg2+ transporter (COG5336; EC 7.1.2.2): OA238_RS19540 (WP_015496527.1, 113 aa)
Not found in this genome: AtpE (COG0636), AtpI (COG3312), Atp1 (COG5756), AtpR (COG5757)
